Organism: Aeromicrobium phragmitis. Proteins placed by automatic annotation (unreviewed entries).

Member: maltokinase (EC 2.7.1.175). Genes: D9V41_01555 (A0A3L8PTK4)
  D-maltose + ATP = alpha-maltose 1-phosphate + ADP + H(+) [RHEA:31915]
Other members. Genes: glgB (D9V41_01550, A0A3L8PPQ4)

Pathway: glycogen biosynthesis (glycan biosynthesis) in Aeromicrobium phragmitis.
